L-arabinose degradation via L-ribulose in Deinococcus aerius

Class: Carbohydrate degradation. Proteins placed by automatic annotation (unreviewed entries).

Sub-pathway: D-xylulose 5-phosphate from L-arabinose (bacterial route)
Step 1 of 3: L-arabinose isomerase (EC 5.3.1.4). Genes: araA (DAERI_080127, A0A2I9D6K2)
  beta-L-arabinopyranose = L-ribulose [RHEA:14821]
Step 2 of 3: ribulokinase (EC 2.7.1.16). Genes: araB (DAERI_080129, A0A2I9DJ70)
  L-ribulose + ATP = L-ribulose 5-phosphate + ADP + H(+) [RHEA:22072]
  D-ribulose + ATP = D-ribulose 5-phosphate + ADP + H(+) [RHEA:17601]
